GDP-alpha-D-mannose biosynthesis in Bombycilla garrulus

Class: Nucleotide-sugar biosynthesis. Proteins placed by automatic annotation (unreviewed entries).

Sub-pathway: alpha-D-mannose 1-phosphate from D-fructose 6-phosphate
Step 1 of 2: mannose-6-phosphate isomerase (EC 5.3.1.8). Genes: Mpi (BOMGAR_R10779, A0A7L1MPU0)
  D-mannose 6-phosphate = D-fructose 6-phosphate [RHEA:12356]
Step 2 of 2: phosphomannomutase (EC 5.4.2.8). Genes: Pmm1 (BOMGAR_R03143, A0A7L1LV96)
  alpha-D-mannose 1-phosphate = D-mannose 6-phosphate [RHEA:11140]
